N-glycan degradation in Botryotinia calthae

Class: Glycan metabolism. Proteins placed by automatic annotation (unreviewed entries).

Other members. Genes: BOTCAL_0098g00160 (A0A4Y8D8J2)
